Pentose phosphate pathway in Roseovarius mucosus

Class: Carbohydrate degradation. Proteins placed by automatic annotation (unreviewed entries).

Sub-pathway: D-ribose 5-phosphate from D-ribulose 5-phosphate (non-oxidative stage)
Step 1 of 1: ribose-5-phosphate isomerase (EC 5.3.1.6). Genes: rpiA (ROSMUCSMR3_01284, A0A1V0RLZ0)
  aldehydo-D-ribose 5-phosphate = D-ribulose 5-phosphate [RHEA:14657]

Sub-pathway: D-glyceraldehyde 3-phosphate and beta-D-fructose 6-phosphate from D-ribose 5-phosphate and D-xylulose 5-phosphate (non-oxidative stage)
Step 2 of 3: transaldolase (EC 2.2.1.2). Genes: tal (ROSMUCSMR3_03851, A0A1V0RU85)
  D-sedoheptulose 7-phosphate + D-glyceraldehyde 3-phosphate = D-erythrose 4-phosphate + beta-D-fructose 6-phosphate [RHEA:17053]

Sub-pathway: D-ribulose 5-phosphate from D-glucose 6-phosphate (oxidative stage)
Step 1 of 3: glucose-6-phosphate dehydrogenase (NADP(+)) (EC 1.1.1.49); glucose-6-phosphate dehydrogenase [NAD(P)(+)] (EC 1.1.1.363). Genes: zwf (ROSMUCSMR3_00577, A0A1V0RK27), zwf (ROSMUCSMR3_02837, A0A1V0RRA8)
  D-glucose 6-phosphate + NADP(+) = 6-phospho-D-glucono-1,5-lactone + NADPH + H(+) [RHEA:15841]
Step 2 of 3: 6-phosphogluconolactonase (EC 3.1.1.31). Genes: pgl (ROSMUCSMR3_00578, A0A1V0RKE3)
  6-phospho-D-glucono-1,5-lactone + H2O = 6-phospho-D-gluconate + H(+) [RHEA:12556]
Step 3 of 3: phosphogluconate dehydrogenase (NADP(+)-dependent, decarboxylating) (EC 1.1.1.44). Genes: gnd (ROSMUCSMR3_00513, A0A1V0RJS3)
  6-phospho-D-gluconate + NADP(+) = D-ribulose 5-phosphate + CO2 + NADPH [RHEA:10116]
